EMBL GEMs Oceanospirillum linum ATCC 11336: Alanine and Aspartate Metabolism
Organism: Oceanospirillum linum ATCC 11336
9 reactions and 16 genes.
The model file names no subsystems; reactions are grouped by the subsystem or pathway that their identifiers have in BiGG, VMH, KEGG or MetaCyc, so a group may be only a fragment of its pathway.

- L-Alanine <=> D-Alanine in the cytosol. Alanine racemase (EC 5.1.1.1), encoded by WP_077242649.1.
- D-Alanine + FAD + H2O => FADH2 + Ammonium + Pyruvate in the cytosol. D-Amino acid dehydrogenase (EC 1.4.99.1), encoded by WP_077242651.1 or WP_078319262.1.
- 2-Oxoglutarate + L-Alanine <=> L-Glutamate + Pyruvate in the cytosol. L-alanine transaminase (EC 2.6.1.2), encoded by WP_078319088.1 or WP_078320135.1 or WP_078320593.1.
- 2-Oxoglutarate + L-Aspartate <=> L-Glutamate + Oxaloacetate in the cytosol. Aspartate transaminase (EC 2.6.1.1), encoded by WP_077243053.1 or WP_078319052.1 or WP_078319832.1 or WP_078319984.1 or WP_078320070.1 or WP_078320473.1 or WP_078320593.1.
- L-Alanine + Oxaloacetate <=> L-Aspartate + Pyruvate in the cytosol. E L-alanine-alpha-keto acid aminotransferase (EC 2.6.1.12), encoded by WP_078320795.1.
- L-Aspartate + H2O + O2 => Hydrogen peroxide + Ammonium + Oxaloacetate in the cytosol. L-aspartate oxidase (EC 1.4.3.2), encoded by WP_077242819.1.
- 4-Phospho-L-aspartate + H+ + NADPH => L-Aspartate 4-semialdehyde + NADP+ + Phosphate in the cytosol. Aspartate semialdehyde dehydrogenase  irreversible (EC 1.2.1.11), encoded by WP_077242734.1.
- L-Asparagine + H2O => L-Aspartate + Ammonium in the cytosol. L-asparaginase (EC 3.5.1.38), encoded by WP_077242580.1.
- L-Asparagine + H2O => L-Aspartate + Ammonium in the periplasm. L-asparaginase (EC 3.5.1.38), encoded by WP_077242580.1.

Genes: WP_077242649.1, WP_078319088.1, WP_078320135.1, WP_078320593.1, WP_077242734.1, WP_077242580.1, WP_077242819.1, WP_077243053.1, WP_078319052.1, WP_078319832.1, WP_078319984.1, WP_078320070.1, WP_078320473.1, WP_078320795.1, WP_077242651.1, WP_078319262.1